Pathway: Limonene and pinene degradation - Thermobifida alba
KEGG pathway talx00903
Organism: Thermobifida alba (Prokaryotes > Bacteria > Actinomycetota > Thermobifida)
Derived from the reference map by orthology, which does not show that the pathway is active here.
Only part of this genome's gene assignments is listed here.
Class: Metabolism > Metabolism of terpenoids and polyketides

Reactions
  Perillyl aldehyde => Perillic acid. Perillyl aldehyde + H2O + NAD+ <=> Perillic acid + NADH + H+ (R06366, EC 1.2.1.3). Catalysed by aldehyde dehydrogenase (NAD+): FOF52_03460.
